EMBL GEMs Planifilum fulgidum DSM 44945: Xylan Metabolism
Organism: Planifilum fulgidum DSM 44945
6 reactions and 4 genes.
The model file names no subsystems; reactions are grouped by the subsystem or pathway that their identifiers have in BiGG, VMH, KEGG or MetaCyc, so a group may be only a fragment of its pathway.

reaction | equation | compartment | EC | gene rule | PMID
GLCURS1: Alpha-glucuronidase, de-branching xylan | H2O + Xylan (4 backbone units, 1 glcur side chain) <=> D-Glucuronate + Xylotetraose | cytosol | - | WP_092037174.1 | -
XYLOS1: Exo-xylosidase | 3 H2O + Xylotetraose <=> 4 D-Xylose | cytosol | - | WP_092035316.1 or WP_092041128.1 | -
XYLOS2: Exo-xylosidase | 2 H2O + Xylotriose <=> 3 D-Xylose | cytosol | - | WP_092035316.1 or WP_092041128.1 | -
XYLOS3: Exo-xylosidase | H2O + Xylobiose <=> 2 D-Xylose | cytosol | - | WP_092035316.1 or WP_092041128.1 | -
XYL2e: Xylanase (endo-acting) (extracellular) | H2O + Xylan (12 backbone units, 3 glcur side chain) => Xylan (4 backbone units, 1 glcur side chain) + Xylan (8 backbone units, 2 glcur side chain) | extracellular space | - | WP_092038667.1 | -
XYLe: Xylanase (endo-acting) (extracellular) | H2O + Xylan (8 backbone units, 2 glcur side chain) => 2 Xylan (4 backbone units, 1 glcur side chain) | extracellular space | - | WP_092038667.1 | -